A KEGG organism pathway
Organism: Kurthia sp. 11kri321 (Prokaryotes > Bacteria > Bacilli > Kurthia)
Genes are placed on KEGG's reference pathway by orthology. The organism may not use every step.

[Reaction sequence 1 (genes listed for only part of it)]
(1) Chorismate <=> Isochorismate (R01717, EC 5.4.4.2). Catalysed by menaquinone-specific isochorismate synthase: ASO14_769.
(2) Isochorismate => 2-Succinyl-5-enolpyruvyl-6-hydroxy-3-cyclohexene-1-carboxylate. Isochorismate + 2-Oxoglutarate <=> 2-Succinyl-5-enolpyruvyl-6-hydroxy-3-cyclohexene-1-carboxylate + CO2 (R08165, EC 2.2.1.9). Catalysed by 2-succinyl-5-enolpyruvyl-6-hydroxy-3-cyclohexene-1-carboxylate synthase: menD (ASO14_770).
(3) 2-Succinyl-5-enolpyruvyl-6-hydroxy-3-cyclohexene-1-carboxylate => (1R,6R)-6-Hydroxy-2-succinylcyclohexa-2,4-diene-1-carboxylate. 2-Succinyl-5-enolpyruvyl-6-hydroxy-3-cyclohexene-1-carboxylate <=> (1R,6R)-6-Hydroxy-2-succinylcyclohexa-2,4-diene-1-carboxylate + Pyruvate (R08166, EC 4.2.99.20). Catalysed by 2-succinyl-6-hydroxy-2,4-cyclohexadiene-1-carboxylate synthase: menH (ASO14_771).
(4) (1R,6R)-6-Hydroxy-2-succinylcyclohexa-2,4-diene-1-carboxylate => 2-Succinylbenzoate. 2-Succinylbenzoate + H2O <=> (1R,6R)-6-Hydroxy-2-succinylcyclohexa-2,4-diene-1-carboxylate (R04031, EC 4.2.1.113). Catalysed by o-succinylbenzoate synthase: menC (ASO14_260).
(5) 2-Succinylbenzoate => 2-Succinylbenzoyl-CoA. ATP + 2-Succinylbenzoate + CoA <=> AMP + Diphosphate + 2-Succinylbenzoyl-CoA (R04030, EC 6.2.1.26). Catalysed by o-succinylbenzoate---CoA ligase: menE (ASO14_777).
(6) 2-Succinylbenzoyl-CoA <=> 1,4-Dihydroxy-2-naphthoyl-CoA. 2-Succinylbenzoyl-CoA <=> 1,4-Dihydroxy-2-naphthoyl-CoA + H2O (R07263, EC 4.1.3.36). Catalysed by naphthoate synthase: menB (ASO14_772).
(7) 1,4-Dihydroxy-2-naphthoyl-CoA => 1,4-Dihydroxy-2-naphthoate. Reaction R07262. No gene is listed for this step.
(8) 1,4-Dihydroxy-2-naphthoate + all-trans-Polyprenyl diphosphate => Demethylmenaquinol. all-trans-Polyprenyl diphosphate + 1,4-Dihydroxy-2-naphthoate <=> Demethylmenaquinol + Diphosphate + CO2 (R10757, EC 2.5.1.74). Catalysed by 1,4-dihydroxy-2-naphthoate polyprenyltransferase: menA (ASO14_210).
(9) Demethylmenaquinol => Menaquinol. Demethylmenaquinol + S-Adenosyl-L-methionine <=> Menaquinol + S-Adenosyl-L-homocysteine (R09736, EC 2.1.1.163). Catalysed by demethylmenaquinone methyltransferase / 2-methoxy-6-polyprenyl-1,4-benzoquinol methylase: ASO14_1984.

[Further reactions]
  2-Methoxy-6-all-trans-polyprenyl-1,4-benzoquinol => 5-Methoxy-2-methyl-3-(all-trans-polyprenyl)benzene-1,4-diol. S-Adenosyl-L-methionine + 2-Methoxy-6-all-trans-polyprenyl-1,4-benzoquinol <=> S-Adenosyl-L-homocysteine + 5-Methoxy-2-methyl-3-(all-trans-polyprenyl)benzene-1,4-diol (R09737, EC 2.1.1.201). Catalysed by demethylmenaquinone methyltransferase / 2-methoxy-6-polyprenyl-1,4-benzoquinol methylase: ASO14_1984.
  Phylloquinone => Phylloquinol. Phylloquinone + NADH + H+ <=> Phylloquinol + NAD+ (R03816, EC 1.6.5.2). Catalysed by NAD(P)H dehydrogenase (quinone): ASO14_2947.
  Menaquinone => Menaquinol. Menaquinone + H+ + NADH <=> Menaquinol + NAD+ (R02964, EC 1.6.5.2). Catalysed by NAD(P)H dehydrogenase (quinone): ASO14_2947.
  2-Polyprenyl-6-methoxy-1,4-benzoquinone + S-Adenosyl-L-methionine <=> 2-Polyprenyl-3-methyl-6-methoxy-1,4-benzoquinone + S-Adenosyl-L-homocysteine (R08774). Catalysed by demethylmenaquinone methyltransferase / 2-methoxy-6-polyprenyl-1,4-benzoquinol methylase: ASO14_1984.

The pathway described above: Ubiquinone and other terpenoid-quinone biosynthesis - Kurthia sp. 11kri321
KEGG pathway kur00130
Class: Metabolism > Metabolism of cofactors and vitamins
